Alginate biosynthesis in Pseudohoeflea suaedae

Class: Glycan biosynthesis. Proteins placed by automatic annotation (unreviewed entries).

Other members. Genes: E2A64_17085 (A0A4R5PHS2)
